A KEGG organism pathway
Organism: Candidatus Uabimicrobium helgolandensis (Prokaryotes > Bacteria > Planctomycetota > Uabimicrobium)
Projected from a reference pathway through KEGG orthologs, so not all of it need apply to this organism.

## Reaction sequence 1
(1) alpha-D-Glucose => alpha-D-Glucose 6-phosphate. ATP + alpha-D-Glucose <=> ADP + alpha-D-Glucose 6-phosphate (R01786, EC 2.7.1.2). Catalysed by glucokinase: UABHE_002661.
(2) alpha-D-Glucose 6-phosphate <=> D-Fructose 6-phosphate (R13199, EC 5.3.1.9). Catalysed by transaldolase / glucose-6-phosphate isomerase: UABHE_000884.
(3) D-Fructose 6-phosphate => D-Fructose 1,6-bisphosphate. ATP + D-Fructose 6-phosphate <=> ADP + D-Fructose 1,6-bisphosphate (R00756, EC 2.7.1.11). Catalysed by ATP-dependent phosphofructokinase / diphosphate-dependent phosphofructokinase: UABHE_001052, UABHE_001517, UABHE_005863.
(4) D-Fructose 1,6-bisphosphate <=> Glycerone phosphate + D-Glyceraldehyde 3-phosphate (R01068, EC 4.1.2.13). Catalysed by fructose-bisphosphate aldolase, class I: UABHE_002359.
(5) Glycerone phosphate <=> D-Glyceraldehyde 3-phosphate. D-Glyceraldehyde 3-phosphate <=> Glycerone phosphate (R01015, EC 5.3.1.1). Catalysed by triosephosphate isomerase (TIM): tpiA (UABHE_005587).
(6) D-Glyceraldehyde 3-phosphate <=> 3-Phospho-D-glyceroyl phosphate. D-Glyceraldehyde 3-phosphate + Orthophosphate + NAD+ <=> 3-Phospho-D-glyceroyl phosphate + NADH + H+ (R01061, EC 1.2.1.12). Catalysed by glyceraldehyde 3-phosphate dehydrogenase (phosphorylating): gap (UABHE_006711).
(7) 3-Phospho-D-glyceroyl phosphate <=> 3-Phospho-D-glycerate. ATP + 3-Phospho-D-glycerate <=> ADP + 3-Phospho-D-glyceroyl phosphate (R01512, EC 2.7.2.3). Catalysed by phosphoglycerate kinase: pgk (UABHE_001762).
(8) 3-Phospho-D-glycerate <=> 2-Phospho-D-glycerate. 2-Phospho-D-glycerate <=> 3-Phospho-D-glycerate (R01518, EC 5.4.2.11, 5.4.2.12). Catalysed by 2,3-bisphosphoglycerate-dependent phosphoglycerate mutase: UABHE_004051; 2,3-bisphosphoglycerate-independent phosphoglycerate mutase: gpmI (UABHE_001670).
(9) 2-Phospho-D-glycerate <=> Phosphoenolpyruvate. 2-Phospho-D-glycerate <=> Phosphoenolpyruvate + H2O (R00658, EC 4.2.1.11). Catalysed by enolase 1/2/3: eno (UABHE_001859).
(10) Phosphoenolpyruvate => Pyruvate. ATP + Pyruvate <=> ADP + Phosphoenolpyruvate (R00200, EC 2.7.1.40). Catalysed by pyruvate kinase: pyk (UABHE_000485).

## Reaction sequence 2
(1) Pyruvate + Thiamin diphosphate => 2-(alpha-Hydroxyethyl)thiamine diphosphate. Pyruvate + Thiamin diphosphate <=> 2-(alpha-Hydroxyethyl)thiamine diphosphate + CO2 (R00014, EC 1.2.4.1). Catalysed by pyruvate dehydrogenase E1 component subunit alpha: pdhA (UABHE_005040), pdhA (UABHE_006116); pyruvate dehydrogenase E1 component subunit beta: UABHE_005041, UABHE_006117.
(2) 2-(alpha-Hydroxyethyl)thiamine diphosphate + Enzyme N6-(lipoyl)lysine <=> [Dihydrolipoyllysine-residue acetyltransferase] S-acetyldihydrolipoyllysine + Thiamin diphosphate (R03270, EC 1.2.4.1). Catalysed by pyruvate dehydrogenase E1 component subunit alpha: pdhA; pyruvate dehydrogenase E1 component subunit beta: UABHE_005041, UABHE_006117.
(3) [Dihydrolipoyllysine-residue acetyltransferase] S-acetyldihydrolipoyllysine <=> Acetyl-CoA + Enzyme N6-(dihydrolipoyl)lysine. Acetyl-CoA + Enzyme N6-(dihydrolipoyl)lysine <=> CoA + [Dihydrolipoyllysine-residue acetyltransferase] S-acetyldihydrolipoyllysine (R02569, EC 2.3.1.12). Catalysed by pyruvate dehydrogenase E2 component (dihydrolipoyllysine-residue acetyltransferase): UABHE_005042, UABHE_006118.
- Alternative to steps 1-3: Pyruvate => Acetyl-CoA. Pyruvate + CoA + NAD+ <=> Acetyl-CoA + CO2 + NADH + H+ (R00209, EC 1.2.1.104). Catalysed by pyruvate dehydrogenase E1 component subunit alpha: pdhA; pyruvate dehydrogenase E1 component subunit beta: UABHE_005041, UABHE_006117; dihydrolipoyl dehydrogenase: lpdA (UABHE_005043), lpdA (UABHE_005241), lpdA (UABHE_006473); pyruvate dehydrogenase E2 component (dihydrolipoyllysine-residue acetyltransferase): UABHE_005042, UABHE_006118. Alternatively: 2 Reduced ferredoxin + Acetyl-CoA + CO2 + 2 H+ <=> 2 Oxidized ferredoxin + Pyruvate + CoA (R01196, EC 1.2.7.11). Catalysed by 2-oxoglutarate/2-oxoacid ferredoxin oxidoreductase subunit alpha: UABHE_005022; 2-oxoglutarate/2-oxoacid ferredoxin oxidoreductase subunit beta: UABHE_005023.
(4) Enzyme N6-(dihydrolipoyl)lysine <=> Enzyme N6-(lipoyl)lysine. Enzyme N6-(dihydrolipoyl)lysine + NAD+ <=> Enzyme N6-(lipoyl)lysine + NADH + H+ (R07618, EC 1.8.1.4). Catalysed by dihydrolipoyl dehydrogenase: lpdA.

## Further reactions
- Oxaloacetate => Phosphoenolpyruvate. ATP + Oxaloacetate <=> ADP + Phosphoenolpyruvate + CO2 (R00341, EC 4.1.1.49). Catalysed by phosphoenolpyruvate carboxykinase (ATP): pckA (UABHE_005636).
- beta-D-Glucose => beta-D-Glucose 6-phosphate. ATP + beta-D-Glucose <=> ADP + beta-D-Glucose 6-phosphate (R01600, EC 2.7.1.2). Catalysed by glucokinase: UABHE_002661.
- alpha-D-Glucose 6-phosphate <=> beta-D-Glucose 6-phosphate (R02739, EC 5.3.1.9). Catalysed by transaldolase / glucose-6-phosphate isomerase: UABHE_000884.
- alpha-D-Glucose 6-phosphate <=> beta-D-Fructose 6-phosphate (R02740, EC 5.3.1.9). Catalysed by transaldolase / glucose-6-phosphate isomerase: UABHE_000884.
- D-Fructose 6-phosphate <=> D-Fructose 1,6-bisphosphate. Diphosphate + D-Fructose 6-phosphate <=> Orthophosphate + D-Fructose 1,6-bisphosphate (R00764, EC 2.7.1.90). Catalysed by ATP-dependent phosphofructokinase / diphosphate-dependent phosphofructokinase: UABHE_001052, UABHE_001517, UABHE_005863.
- Pyruvate <=> Phosphoenolpyruvate. ATP + Pyruvate + H2O <=> AMP + Phosphoenolpyruvate + Orthophosphate (R00199, EC 2.7.9.2). Catalysed by pyruvate, water dikinase: UABHE_000494.
- Acetate => Acetyl-CoA. ATP + Acetate + CoA <=> AMP + Diphosphate + Acetyl-CoA (R00235, EC 6.2.1.1). Catalysed by acetyl-CoA synthetase: acs (UABHE_005071).
- Acetaldehyde <=> Acetate. Acetaldehyde + NAD+ + H2O <=> Acetate + NADH + H+ (R00710, EC 1.2.1.3). Catalysed by aldehyde dehydrogenase (NAD+): UABHE_000256, UABHE_004382.
- Ethanol <=> Acetaldehyde. Ethanol + NADP+ <=> Acetaldehyde + NADPH + H+ (R00746, EC 1.1.1.2). Catalysed by alcohol dehydrogenase (NADP+): UABHE_004138.
- Ethanol <=> Acetaldehyde. Ethanol + NAD+ <=> Acetaldehyde + NADH + H+ (R00754, EC 1.1.1.1). Catalysed by S-(hydroxymethyl)glutathione dehydrogenase / alcohol dehydrogenase: UABHE_005080.
- D-Glucose 1-phosphate => alpha-D-Glucose. D-Glucose 1-phosphate + H2O <=> alpha-D-Glucose + Orthophosphate (R00947, EC 3.1.3.10). Catalysed by glucose-1-phosphatase: UABHE_005225.
- D-Glucose 1-phosphate <=> alpha-D-Glucose 6-phosphate (R00959, EC 5.4.2.2). Catalysed by phosphomannomutase / phosphoglucomutase: UABHE_001311.

The pathway described above: Glycolysis / Gluconeogenesis - Candidatus Uabimicrobium helgolandensis
KEGG pathway uhl00010
Class: Metabolism > Carbohydrate metabolism

## Modules complete in this genome
- Glycolysis, core module involving three-carbon compounds (M00002)
- Glycolysis (Embden-Meyerhof pathway), glucose => pyruvate (M00001)
- Pyruvate oxidation, pyruvate => acetyl-CoA (M00307)
